Aminosugar metabolism in Dorea longicatena ERR1022428
Subsystem of AGORA2 Dorea longicatena ERR1022428, a genome-scale metabolic model of Dorea longicatena ERR1022428, version 2.01. It holds 17 reactions and 17 genes.

- N,N-diacetylchitobiose + H2O <=> 2 N-acetyl-D-glucosamine in the cytosol. Hexosaminidase (EC 3.2.1.52), encoded by ERR1022428.contigs.RAST.CDS.2492.
- ATP + D-Glucosamine => ADP + D-Glucosamine 6-phosphate + H+ in the cytosol. Hexokinase (D-Glucosamine:ATP) (EC 2.7.1.1, 2.7.1.8), no gene assigned.
- D-Glucosamine 6-phosphate + H2O => D-Fructose 6-phosphate + Ammonium in the cytosol. Glucosamine-6-Phosphate Deaminase (EC 3.5.99.6), encoded by ERR1022428.contigs.RAST.CDS.130 or ERR1022428.contigs.RAST.CDS.3071.
- D-Fructose 6-phosphate + L-glutamine => D-Glucosamine 6-phosphate + L-glutamate in the cytosol. Glutamine-Fructose-6-Phosphate Transaminase (EC 2.6.1.16), encoded by ERR1022428.contigs.RAST.CDS.2689 or ERR1022428.contigs.RAST.CDS.1278.
- N-Acetyl-D-glucosamine 1-phosphate + H+ + UTP => Diphosphate + UDP-N-acetyl-alpha-D-glucosamine(2-) in the cytosol. UDP-N-Acetylglucosamine Diphosphorylase (EC 2.7.7.23), encoded by unknown gene and ERR1022428.contigs.RAST.CDS.2656.
- UDP-N-acetyl-alpha-D-glucosamine(2-) <=> UDP-N-acetyl-D-mannosamine in the cytosol. UDP-N-acetylglucosamine 2-epimerase (EC 5.1.3.14), encoded by ERR1022428.contigs.RAST.CDS.2685 or ERR1022428.contigs.RAST.CDS.2597.
- UDP-N-acetyl-D-mannosamine + Undecaprenyl diphospho N-acetyl-glucosamine <=> N-Acetyl-beta-D-mannosaminyl-1,4-N-acetyl-D- glucosaminyldiphosphoundecaprenol + H+ + UDP in the cytosol. beta-1,4-N-acetylmannosaminyltransferase (EC 2.4.1.187), no gene assigned.
- H2O + UDP-N-acetyl-alpha-D-glucosamine(2-) <=> N-acetyl-D-mannosamine + H+ + UDP in the cytosol. UDP-N-acetyl-D-glucosamine 2-epimerase (Hydrolysis) (EC 3.2.1.183, 5.1.3.14, 5.1.3.7), encoded by ERR1022428.contigs.RAST.CDS.2685 or ERR1022428.contigs.RAST.CDS.2597.
- N-acetyl-D-mannosamine + H2O + Phosphoenolpyruvate => N-acetylneuraminate + phosphate in the cytosol. N-acetylneuraminate synthase (EC 2.5.1.56, 4.1.3.19), encoded by ERR1022428.contigs.RAST.CDS.2683.
- N-acetylneuraminate => N-acetyl-D-mannosamine + Pyruvate in the cytosol. N-Acetylneuraminate lyase (EC 4.1.3.3), encoded by ERR1022428.contigs.RAST.CDS.3069.
- N-acetyl-D-mannosamine + ATP => N-acetyl-D-mannosamine 6-phosphate(2-) + ADP + H+ in the cytosol. N-Acetyl-D-Mannosamine Kinase (EC 2.7.1.60), encoded by ERR1022428.contigs.RAST.CDS.3066.
- N-acetyl-D-mannosamine 6-phosphate(2-) <=> N-acetyl-D-glucosamine 6-phosphate(2-) in the cytosol. N-acetylmannosamine 6-phosphate epimerase (EC 5.1.3.9), encoded by ERR1022428.contigs.RAST.CDS.3070.
- N-acetyl-D-glucosamine 6-phosphate(2-) + H2O => Acetate + D-Glucosamine 6-phosphate in the cytosol. N-Acetylglucosamine-6-Phosphate Deacetylase (EC 3.5.1.25), encoded by ERR1022428.contigs.RAST.CDS.3064.
- N-acetylneuraminate + CTP => CMP-N-acetyl-beta-neuraminate(2-) + Diphosphate in the cytosol. CMP Sialic Acid Synthase (EC 2.7.7.43), encoded by ERR1022428.contigs.RAST.CDS.2684.
- UDP-N-acetyl-alpha-D-glucosamine(2-) <=> UDP-N-acetyl-D-galactosamine(2-) in the cytosol. UDP-N-Acetylglucosamine 4-Epimerase (EC 5.1.3.7), encoded by ERR1022428.contigs.RAST.CDS.1653.
- Phosphoenolpyruvate + UDP-N-acetyl-alpha-D-glucosamine(2-) <=> phosphate + UDP-N-acetyl-3-O-(1-carboxyvinyl)-D-glucosamine in the cytosol. UDP-N-acetylglucosamine 1-carboxyvinyltransferase (EC 2.5.1.7), encoded by ERR1022428.contigs.RAST.CDS.2365.
- UDP-D-galactose(2-) => UDP-D-galacto-1,4-furanose in the cytosol. UDPgalactopyranose mutase (EC 5.4.99.9), encoded by ERR1022428.contigs.RAST.CDS.1281.